Pathway: Glycolysis / Gluconeogenesis - Xanthomonas theicola
KEGG pathway xth00010
Organism: Xanthomonas theicola (Prokaryotes > Bacteria > other Gammaproteobacteria > Xanthomonas)
Genes are placed on KEGG's reference pathway by orthology. The organism may not use every step.
Class: Metabolism > Carbohydrate metabolism

Glycolysis is the process of converting glucose into pyruvate and generating small amounts of ATP (energy) and NADH (reducing power). It is a central pathway that produces important precursor metabolites: six-carbon compounds of glucose-6P and fructose-6P and three-carbon compounds of glycerone-P, glyceraldehyde-3P, glycerate-3P, phosphoenolpyruvate, and pyruvate. Acetyl-CoA, another important precursor metabolite, is produced by oxidative decarboxylation of pyruvate. When the enzyme genes of this pathway are examined in completely sequenced genomes, the reaction steps of three-carbon compounds from glycerone-P to pyruvate form a conserved core module, which is found in almost all organisms and which sometimes contains operon structures in bacterial genomes. Gluconeogenesis is a synthesis pathway of glucose from noncarbohydrate precursors. It is essentially a reversal of glycolysis with minor variations of alternative paths.

Glycolysis (Embden-Meyerhof pathway), glucose => pyruvate (module M00001, complete in this genome):
Step 1: alpha-D-Glucose => alpha-D-Glucose 6-phosphate. ATP + alpha-D-Glucose <=> ADP + alpha-D-Glucose 6-phosphate (R01786, EC 2.7.1.2). Catalysed by glucokinase: G4Q83_03385, G4Q83_12895.
Step 2: alpha-D-Glucose 6-phosphate <=> D-Fructose 6-phosphate (R13199, EC 5.3.1.9). Catalysed by glucose-6-phosphate isomerase: pgi (G4Q83_08025).
Step 3: D-Fructose 6-phosphate => D-Fructose 1,6-bisphosphate. ATP + D-Fructose 6-phosphate <=> ADP + D-Fructose 1,6-bisphosphate (R00756, EC 2.7.1.11). Catalysed by ATP-dependent phosphofructokinase / diphosphate-dependent phosphofructokinase: G4Q83_16055.
Step 4: D-Fructose 1,6-bisphosphate <=> Glycerone phosphate + D-Glyceraldehyde 3-phosphate (R01068, EC 4.1.2.13). Catalysed by fructose-bisphosphate aldolase, class I: G4Q83_10825.
Step 5: Glycerone phosphate <=> D-Glyceraldehyde 3-phosphate. D-Glyceraldehyde 3-phosphate <=> Glycerone phosphate (R01015, EC 5.3.1.1). Catalysed by triosephosphate isomerase (TIM): G4Q83_02160.
Step 6: D-Glyceraldehyde 3-phosphate <=> 3-Phospho-D-glyceroyl phosphate. D-Glyceraldehyde 3-phosphate + Orthophosphate + NAD+ <=> 3-Phospho-D-glyceroyl phosphate + NADH + H+ (R01061, EC 1.2.1.12). Catalysed by glyceraldehyde 3-phosphate dehydrogenase (phosphorylating): gap (G4Q83_15080).
Step 7: 3-Phospho-D-glyceroyl phosphate <=> 3-Phospho-D-glycerate. ATP + 3-Phospho-D-glycerate <=> ADP + 3-Phospho-D-glyceroyl phosphate (R01512, EC 2.7.2.3). Catalysed by phosphoglycerate kinase: G4Q83_15045.
Step 8: 3-Phospho-D-glycerate <=> 2-Phospho-D-glycerate. 2-Phospho-D-glycerate <=> 3-Phospho-D-glycerate (R01518, EC 5.4.2.11). Catalysed by 2,3-bisphosphoglycerate-dependent phosphoglycerate mutase: gpmA (G4Q83_04430).
Step 9: 2-Phospho-D-glycerate <=> Phosphoenolpyruvate. 2-Phospho-D-glycerate <=> Phosphoenolpyruvate + H2O (R00658, EC 4.2.1.11). Catalysed by enolase 1/2/3: eno (G4Q83_11700).
Step 10: Phosphoenolpyruvate => Pyruvate. ATP + Pyruvate <=> ADP + Phosphoenolpyruvate (R00200, EC 2.7.1.40). Catalysed by pyruvate kinase: pyk (G4Q83_15030).

Pyruvate oxidation, pyruvate => acetyl-CoA (module M00307, complete in this genome):
Step 1: Pyruvate + Thiamin diphosphate => 2-(alpha-Hydroxyethyl)thiamine diphosphate. Pyruvate + Thiamin diphosphate <=> 2-(alpha-Hydroxyethyl)thiamine diphosphate + CO2 (R00014, EC 1.2.4.1). Catalysed by pyruvate dehydrogenase E1 component: aceE (G4Q83_15255).
Step 2: 2-(alpha-Hydroxyethyl)thiamine diphosphate + Enzyme N6-(lipoyl)lysine <=> [Dihydrolipoyllysine-residue acetyltransferase] S-acetyldihydrolipoyllysine + Thiamin diphosphate (R03270, EC 1.2.4.1). Catalysed by pyruvate dehydrogenase E1 component: aceE.
Step 3: [Dihydrolipoyllysine-residue acetyltransferase] S-acetyldihydrolipoyllysine <=> Acetyl-CoA + Enzyme N6-(dihydrolipoyl)lysine. Acetyl-CoA + Enzyme N6-(dihydrolipoyl)lysine <=> CoA + [Dihydrolipoyllysine-residue acetyltransferase] S-acetyldihydrolipoyllysine (R02569, EC 2.3.1.12). Catalysed by pyruvate dehydrogenase E2 component (dihydrolipoyllysine-residue acetyltransferase): aceF (G4Q83_02685).
* Alternative to steps 1-3: Pyruvate => Acetyl-CoA. Pyruvate + CoA + NAD+ <=> Acetyl-CoA + CO2 + NADH + H+ (R00209, EC 1.2.1.104). Catalysed by pyruvate dehydrogenase E1 component: aceE; dihydrolipoyl dehydrogenase: lpdA (G4Q83_02690), lpdA (G4Q83_10510); pyruvate dehydrogenase E2 component (dihydrolipoyllysine-residue acetyltransferase): aceF.
Step 4: Enzyme N6-(dihydrolipoyl)lysine <=> Enzyme N6-(lipoyl)lysine. Enzyme N6-(dihydrolipoyl)lysine + NAD+ <=> Enzyme N6-(lipoyl)lysine + NADH + H+ (R07618, EC 1.8.1.4). Catalysed by dihydrolipoyl dehydrogenase: lpdA.

Further reactions:
* D-Fructose 1,6-bisphosphate => D-Fructose 6-phosphate. D-Fructose 1,6-bisphosphate + H2O <=> D-Fructose 6-phosphate + Orthophosphate (R00762, EC 3.1.3.11). Catalysed by fructose-1,6-bisphosphatase I: G4Q83_17170.
* alpha-D-Glucose <=> beta-D-Glucose (R01602, EC 5.1.3.3). Catalysed by aldose 1-epimerase: G4Q83_06460.
* beta-D-Glucose => beta-D-Glucose 6-phosphate. ATP + beta-D-Glucose <=> ADP + beta-D-Glucose 6-phosphate (R01600, EC 2.7.1.2). Catalysed by glucokinase: G4Q83_03385, G4Q83_12895.
* alpha-D-Glucose 6-phosphate <=> beta-D-Glucose 6-phosphate (R02739, EC 5.1.3.15, 5.3.1.9). Catalysed by glucose-6-phosphate 1-epimerase: G4Q83_00195; glucose-6-phosphate isomerase: pgi.
* alpha-D-Glucose 6-phosphate <=> beta-D-Fructose 6-phosphate (R02740, EC 5.3.1.9). Catalysed by glucose-6-phosphate isomerase: pgi.
* D-Fructose 6-phosphate <=> D-Fructose 1,6-bisphosphate. Diphosphate + D-Fructose 6-phosphate <=> Orthophosphate + D-Fructose 1,6-bisphosphate (R00764, EC 2.7.1.90). Catalysed by ATP-dependent phosphofructokinase / diphosphate-dependent phosphofructokinase: G4Q83_16055.
* Pyruvate <=> Phosphoenolpyruvate. ATP + Pyruvate + H2O <=> AMP + Phosphoenolpyruvate + Orthophosphate (R00199, EC 2.7.9.2). Catalysed by pyruvate, water dikinase: ppsA (G4Q83_07805).
* Acetyl-CoA => Acetate. ATP + Acetate + CoA <=> ADP + Acetyl-CoA + Orthophosphate (R00229, EC 6.2.1.13). Catalysed by acetate---CoA ligase (ADP-forming): G4Q83_17820.
* Acetate => Acetyl-CoA. ATP + Acetate + CoA <=> AMP + Diphosphate + Acetyl-CoA (R00235, EC 6.2.1.1). Catalysed by acetyl-CoA synthetase: acs (G4Q83_16495).
* Ethanol <=> Acetaldehyde. Ethanol + NAD+ <=> Acetaldehyde + NADH + H+ (R00754, EC 1.1.1.1). Catalysed by S-(hydroxymethyl)glutathione dehydrogenase / alcohol dehydrogenase: G4Q83_19130.
* D-Glucose 1-phosphate => alpha-D-Glucose. D-Glucose 1-phosphate + H2O <=> alpha-D-Glucose + Orthophosphate (R00947, EC 3.1.3.10). Catalysed by glucose-1-phosphatase: G4Q83_01585.
* D-Glucose 1-phosphate <=> alpha-D-Glucose 6-phosphate (R00959, EC 5.4.2.2). Catalysed by phosphomannomutase / phosphoglucomutase: G4Q83_14390, G4Q83_20705.

Compounds on the reference map, across all species:
Pyruvate; Acetyl-CoA; D-Glucose; Acetate; Oxaloacetate; Thiamin diphosphate; Phosphoenolpyruvate; Acetaldehyde; D-Fructose 6-phosphate; D-Glucose 1-phosphate; Glycerone phosphate; D-Glyceraldehyde 3-phosphate; (S)-Lactate; 3-Phospho-D-glycerate; beta-D-Glucose; 3-Phospho-D-glyceroyl phosphate; alpha-D-Glucose; D-Fructose 1,6-bisphosphate; Ethanol; 2-Phospho-D-glycerate; alpha-D-Glucose 6-phosphate; 2,3-Bisphospho-D-glycerate; beta-D-Glucose 6-phosphate; Salicin; 2-(alpha-Hydroxyethyl)thiamine diphosphate; Arbutin; Arbutin 6-phosphate; Salicin 6-phosphate; Enzyme N6-(lipoyl)lysine; Enzyme N6-(dihydrolipoyl)lysine; [Dihydrolipoyllysine-residue acetyltransferase] S-acetyldihydrolipoyllysine

Modules complete in this genome:
* Glycolysis, core module involving three-carbon compounds (M00002)
* Glycolysis (Embden-Meyerhof pathway), glucose => pyruvate (M00001)
* Pyruvate oxidation, pyruvate => acetyl-CoA (M00307)

Related pathways:
* Citrate cycle (TCA cycle); Pentose phosphate pathway; Starch and sucrose metabolism; Pyruvate metabolism; Propanoate metabolism; Carbon fixation by Calvin cycle
